Aminoacyl-tRNA synthetases in Cnuibacter physcomitrellae XAT

Genome GCF_002096055.1 (Actinomycetota); 20 of 26 orthologous groups present.

- AlaS, Alanyl-tRNA synthetase (COG0013; EC 6.1.1.7): B5808_RS09430 (WP_085019555.1, 885 aa), B5808_RS18680 (WP_085021162.1, 476 aa)
  tRNA(Ala) + L-alanine + ATP = L-alanyl-tRNA(Ala) + AMP + diphosphate
- AsnS, Aspartyl/asparaginyl-tRNA synthetase (COG0017; EC 6.1.1.22): B5808_RS03470 (WP_085018448.1, 438 aa)
  tRNA(Asn) + L-asparagine + ATP = L-asparaginyl-tRNA(Asn) + AMP + diphosphate + H(+)
- ArgS, Arginyl-tRNA synthetase (COG0018; EC 6.1.1.19): B5808_RS10440 (WP_085019735.1, 550 aa)
  tRNA(Arg) + L-arginine + ATP = L-arginyl-tRNA(Arg) + AMP + diphosphate
- CysS, Cysteinyl-tRNA synthetase (COG0215; EC 6.1.1.16): B5808_RS05355 (WP_085018853.1, 472 aa), B5808_RS08865 (WP_085019453.1, 431 aa)
  tRNA(Cys) + L-cysteine + ATP = L-cysteinyl-tRNA(Cys) + AMP + diphosphate
- GatA, Asp-tRNAAsn/Glu-tRNAGln amidotransferase A subunit or related amidase (COG0154; EC 6.3.5.7): B5808_RS02180 (WP_085018037.1, 478 aa), B5808_RS06275 (WP_085019006.1, 513 aa), B5808_RS10505 (WP_085019745.1, 476 aa), B5808_RS11850 (WP_085019979.1, 523 aa), B5808_RS13775 (WP_085020306.1, 616 aa), B5808_RS14245 (WP_085020383.1, 663 aa), B5808_RS15180 (WP_085020543.1, 615 aa), B5808_RS18795 (WP_085021183.1, 444 aa)
  L-glutamyl-tRNA(Gln) + L-glutamine + ATP + H2O = L-glutaminyl-tRNA(Gln) + L-glutamate + ADP + phosphate + H(+)
- GatB, Asp-tRNAAsn/Glu-tRNAGln amidotransferase B subunit (COG0064): B5808_RS06280 (WP_085019007.1, 500 aa)
- GatC, Asp-tRNAAsn/Glu-tRNAGln amidotransferase C subunit (COG0721): B5808_RS06270 (WP_085019005.1, 99 aa)
- GRS1, Glycyl-tRNA synthetase (COG0423; EC 6.1.1.14): B5808_RS14600 (WP_085020442.1, 461 aa)
  tRNA(Gly) + glycine + ATP = glycyl-tRNA(Gly) + AMP + diphosphate
- HisS, Histidyl-tRNA synthetase (COG0124; EC 6.1.1.21): B5808_RS11590 (WP_085019932.1, 429 aa)
  tRNA(His) + L-histidine + ATP = L-histidyl-tRNA(His) + AMP + diphosphate + H(+)
- IleS, Isoleucyl-tRNA synthetase (COG0060; EC 6.1.1.5): B5808_RS07695 (WP_085019238.1, 1167 aa)
  tRNA(Ile) + L-isoleucine + ATP = L-isoleucyl-tRNA(Ile) + AMP + diphosphate
- LeuS, Leucyl-tRNA synthetase (COG0495; EC 6.1.1.4): B5808_RS06655 (WP_229756465.1, 858 aa)
  tRNA(Leu) + L-leucine + ATP = L-leucyl-tRNA(Leu) + AMP + diphosphate
- LysU, Lysyl-tRNA synthetase (class II) (COG1190; EC 6.1.1.6): B5808_RS04210 (WP_229756441.1, 478 aa)
  tRNA(Lys) + L-lysine + ATP = L-lysyl-tRNA(Lys) + AMP + diphosphate
- MetG, Methionyl-tRNA synthetase (COG0143; EC 6.1.1.10): B5808_RS05940 (WP_085018948.1, 521 aa)
  tRNA(Met) + L-methionine + ATP = L-methionyl-tRNA(Met) + AMP + diphosphate
- PheS, Phenylalanyl-tRNA synthetase alpha subunit (COG0016; EC 6.1.1.20): B5808_RS06905 (WP_085019110.1, 346 aa)
  tRNA(Phe) + L-phenylalanine + ATP = L-phenylalanyl-tRNA(Phe) + AMP + diphosphate + H(+)
- PheT, Phenylalanyl-tRNA synthetase beta subunit (COG0072; EC 6.1.1.20): B5808_RS06910 (WP_085019111.1, 843 aa)
  tRNA(Phe) + L-phenylalanine + ATP = L-phenylalanyl-tRNA(Phe) + AMP + diphosphate + H(+)
- ProS, Prolyl-tRNA synthetase (COG0442; EC 6.1.1.15): B5808_RS10325 (WP_085019715.1, 587 aa)
  tRNA(Pro) + L-proline + ATP = L-prolyl-tRNA(Pro) + AMP + diphosphate
- SerS, Seryl-tRNA synthetase (COG0172; EC 6.1.1.11): B5808_RS03130 (WP_085018350.1, 424 aa)
  (1) tRNA(Ser) + L-serine + ATP = L-seryl-tRNA(Ser) + AMP + diphosphate + H(+). (2) tRNA(Sec) + L-serine + ATP = L-seryl-tRNA(Sec) + AMP + diphosphate + H(+)
- TrpS, Tryptophanyl-tRNA synthetase (COG0180; EC 6.1.1.2): B5808_RS00345 (WP_085017664.1, 350 aa), B5808_RS13150 (WP_085020199.1, 338 aa)
  tRNA(Trp) + L-tryptophan + ATP = L-tryptophyl-tRNA(Trp) + AMP + diphosphate + H(+)
- TyrS, Tyrosyl-tRNA synthetase (COG0162; EC 6.1.1.1): B5808_RS06950 (WP_085019118.1, 434 aa)
  tRNA(Tyr) + L-tyrosine + ATP = L-tyrosyl-tRNA(Tyr) + AMP + diphosphate + H(+)
- ThrS, Threonyl-tRNA synthetase (COG0441; EC 6.1.1.3): B5808_RS09525 (WP_085019574.1, 654 aa)
  tRNA(Thr) + L-threonine + ATP = L-threonyl-tRNA(Thr) + AMP + diphosphate + H(+)
Not found in this genome: AspS (COG0173), GlyS (COG0751), GlyQ (COG0752), LysS (COG1384), SepRS (COG2024), ValS (COG0525)
